Protein modification > glycosylation > N-linked glycosylation > complex N-glycan maturation > class-II alpha-mannosidase II
Glycine max, MapMan bin assignment (MapMan store resource 533)

Identifier: 18.1.1.6.4
Parent bin: Protein modification > glycosylation > N-linked glycosylation > complex N-glycan maturation

Genes assigned to this bin (2):
- LOC100806647 (alpha-mannosidase 2)
- LOC100811858 (alpha-mannosidase 2)
